Carbohydrate-active enzymes of one genome, by CAZy family (locus or protein name [GenBank protein]).
Glycoside Hydrolases (GH) in 36 proteins; GlycosylTransferases (GT) in 50 proteins; Carbohydrate Esterases (CE) in 13 proteins; Auxiliary Activitys (AA) in 3 proteins; Carbohydrate-Binding Modules (CBM) in 24 proteins

GH4
  FBF59_21665 (CelF) [QCJ52497.1]
GH5
  FBF59_02475 [QCJ53820.1]
GH8
  FBF59_06585 [QCJ49796.1]
GH13
  FBF59_27830 (MalL) [QCJ53641.1]
  FBF59_17745 [QCJ51821.1]
  FBF59_16645 (TreC) [QCJ51628.1]
  FBF59_02770 (AmyS) [QCJ49111.1]
  FBF59_13965 [QCJ51152.1]
GH18
  FBF59_00870 [QCJ48754.1]
GH18+CBM2
  FBF59_17670 [QCJ51806.1]
GH18+CBM5
  FBF59_29695 [QCJ54125.1]
GH18+CE4+GT2
  FBF59_03025 [QCJ49155.1]
GH23
  FBF59_29315 [QCJ54058.1]
  FBF59_29020 [QCJ54009.1]
  FBF59_07795 [QCJ50003.1]
  FBF59_01005 [QCJ48780.1]
  FBF59_11445 [QCJ50683.1]
GH25
  FBF59_00445 [QCJ48675.1]
  FBF59_08620 [QCJ50159.1]
  FBF59_01100 [QCJ48799.1]
  FBF59_05840 [QCJ49662.1]
GH73
  FBF59_34875 [QCJ55081.1]
  FBF59_31535 [QCJ54459.1]
  FBF59_15380 [QCJ51408.1]
  FBF59_07690 [QCJ49985.1]
GH113
  FBF59_03775 [QCJ49292.1]
GH126
  FBF59_21590 [QCJ52482.1]
GH170
  FBF59_15630 [QCJ51457.1]
  FBF59_15805 [QCJ51492.1]
  FBF59_15775 [QCJ51486.1]
GHnc
  FBF59_10210 [QCJ50456.1]
GT1
  FBF59_06405 (fragment) [QCJ53847.1]
  FBF59_07075 [QCJ49880.1]
  FBF59_05965 [QCJ49685.1]
  FBF59_06410 (fragment) [QCJ49765.1]
  FBF59_09700 [QCJ50360.1]
GT2
  FBF59_20435 [QCJ52260.1]
  FBF59_21360 [QCJ52436.1]
  FBF59_20465 [QCJ52266.1]
  FBF59_20450 [QCJ52263.1]
  FBF59_21515 [QCJ52467.1]
  FBF59_11345 [QCJ50664.1]
  FBF59_02575 [QCJ49075.1]
  FBF59_13665 [QCJ51098.1]
  FBF59_02570 [QCJ49074.1]
  FBF59_08835 [QCJ50199.1]
  FBF59_11815 [QCJ50749.1]
GT2+GT2
  FBF59_17350 [QCJ53900.1]
  FBF59_17365 [QCJ51748.1]
  FBF59_10350 [QCJ50482.1]
GT4
  FBF59_20495 [QCJ52272.1]
  FBF59_23870 [QCJ52887.1]
  FBF59_21355 [QCJ52435.1]
  FBF59_12095 (BshA) [QCJ50801.1]
  FBF59_11810 [QCJ50748.1]
GT5
  FBF59_23250 (GlgA) [QCJ52769.1]
GT26
  FBF59_20500 [QCJ52273.1]
  FBF59_05610 [QCJ49619.1]
GT28
  FBF59_26550 (MurG) [QCJ53400.1]
  FBF59_28365 (MurG) [QCJ53955.1]
  FBF59_00735 [QCJ48728.1]
  FBF59_17330 [QCJ51743.1]
GT35
  FBF59_23255 (GlgP) [QCJ52770.1]
GT51
  FBF59_29995 [QCJ54170.1]
  FBF59_20730 [QCJ52318.1]
  FBF59_08560 [QCJ50149.1]
  FBF59_12025 [QCJ50787.1]
  FBF59_17085 [QCJ51713.1]
  FBF59_14365 [QCJ51226.1]
  FBF59_12495 [QCJ50876.1]
GT102
  FBF59_08830 [QCJ50198.1]
GT119
  FBF59_28360 (SpovE) [QCJ53743.1]
  FBF59_28170 [QCJ53707.1]
  FBF59_30210 [QCJ54206.1]
  FBF59_27090 [QCJ53500.1]
  FBF59_13670 [QCJ51099.1]
  FBF59_29015 [QCJ54008.1]
GT121
  FBF59_11820 [QCJ50750.1]
GTnc
  FBF59_02605 (PseG) [QCJ49081.1]
GTnc+GTnc
  FBF59_02520 [QCJ49064.1]
CE4
  FBF59_19140 (PdaB) [QCJ52042.1]
  FBF59_21695 [QCJ52502.1]
  FBF59_07665 [QCJ49981.1]
  FBF59_00215 [QCJ48634.1]
  FBF59_10250 [QCJ50463.1]
  FBF59_10200 [QCJ50454.1]
  FBF59_01405 (PdaB) [QCJ48855.1]
  FBF59_04215 [QCJ49368.1]
  FBF59_17470 (PdaA) [QCJ51768.1]
  FBF59_05300 [QCJ49562.1]
CE9
  FBF59_27620 (NagA) [QCJ53950.1]
CE14
  FBF59_12100 (Bshb1) [QCJ50802.1]
AA10
  FBF59_05810 [QCJ49658.1]
AA10+CBM5
  FBF59_02555 [QCJ49071.1]
  FBF59_05970 [QCJ49686.1]
CBM5
  FBF59_29000 [QCJ54007.1]
  FBF59_29570 [QCJ54104.1]
  FBF59_28995 [QCJ54006.1]
  FBF59_29945 [QCJ54162.1]
CBM13
  FBF59_29235 [QCJ54044.1]
  FBF59_34405 [QCJ55000.1]
CBM13+CBM13
  FBF59_34205 [QCJ54970.1]
CBM34+GH13
  FBF59_27835 [QCJ53642.1]
CBM41+CBM48+GH13
  FBF59_06305 (PulA) [QCJ49746.1]
CBM48+GH13
  FBF59_23235 (GlgB) [QCJ52766.1]
CBM50
  FBF59_25290 (SpoviD) [QCJ53157.1]
  FBF59_25455 (ExsA) [QCJ53190.1]
  FBF59_12375 [QCJ50854.1]
  FBF59_12340 [QCJ50848.1]
CBM50+CBM50
  FBF59_00660 [QCJ48714.1]
CBM50+CBM50+GH18
  FBF59_01450 [QCJ48864.1]
CBM68+CBM48+GH13
  FBF59_24145 (PulA) [QCJ52941.1]
CBM92
  FBF59_02485 [QCJ49057.1]

Name of this entry: Bacillus thuringiensis BT-59.